Organism: Paracoccus sphaerophysae. Proteins placed by automatic annotation (unreviewed entries).

Member: 3-deoxy-8-phosphooctulonate synthase (EC 2.5.1.55). Genes: kdsA (IC63_16810, A0A099EUJ0)
  D-arabinose 5-phosphate + phosphoenolpyruvate + H2O = 3-deoxy-alpha-D-manno-2-octulosonate-8-phosphate + phosphate [RHEA:14053]

Pathway: lipopolysaccharide biosynthesis (bacterial outer membrane biogenesis) in Paracoccus sphaerophysae.
